Amino acids and related molecules in Flammeovirga pacifica WPAGA1
Subsystem of EMBL GEMs Flammeovirga pacifica WPAGA1, a genome-scale metabolic model of Flammeovirga pacifica WPAGA1. It holds 6 reactions and 4 genes.
The model file names no subsystems; reactions are grouped by the subsystem or pathway that their identifiers have in BiGG, VMH, KEGG or MetaCyc, so a group may be only a fragment of its pathway.

- (R)-2,3-Dihydroxy-3-methylpentanoate -> H2O + R 2 Oxo 3 methylpentanoate in the cytosol. Dihydroxy acid dehydratase  2 3 dihydroxy 3 methylpentanoate, no gene assigned.
- H2O + L-Isoleucine + NAD+ <-> H+ + NADH + Ammonium + R 2 Oxo 3 methylpentanoate in the cytosol. Isoleucine dehydrogenase (EC 1.4.1.20, 1.4.1.9), encoded by WP_044222993.1.
- L-Glutamine + 5-[(5-phospho-1-deoxyribulos-1-ylamino)methylideneamino]-1-(5-phosphoribosyl)imidazole-4-carboxamide -> 5-Amino-1-(5-Phospho-D-ribosyl)imidazole-4-carboxamide + D-erythro-1-(Imidazol-4-yl)glycerol 3-phosphate + L-Glutamate + 2 H+ in the cytosol. Imidazole glycerol 3 phosphate synthase (EC 2.4.2.-, 4.1.3.-, 4.3.2.), encoded by WP_044218869.1.
- H2O + 4-Imidazolone-5-propanoate -> N-Formimidoyl-L-glutamate in the cytosol. Imidazolonepropionase (EC 3.5.2, 3.5.2.7), encoded by WP_044223814.1.
- CoA + NAD+ + S Methylmalonate semialdehyde -> CO2 + NADH + Propanoyl-CoA in the cytosol. Methylmalonate semialdehyde dehydrogenase  acylating, no gene assigned.
- H+ + H2O + 1-(5-Phosphoribosyl)-AMP -> 1-(5-Phosphoribosyl)-5-[(5-phosphoribosylamino)methylideneamino]imidazole-4-carboxamide in the cytosol. Phosphoribosyl AMP cyclohydrolase (EC 3.5.4.19), encoded by WP_084812100.1.

Genes: WP_044218869.1, WP_044222993.1, WP_044223814.1, WP_084812100.1